# Dennd6a
Organism: Mus musculus (translated from human by orthology)
Evidence: text mining, prediction, high-throughput screens or automatic expansion of pathway diagrams; not curated as such by hand
Identifier: Q8BH65
Protein name: Protein DENND6A

Text-mined or predicted regulation:
- Transcription factors without a cited paper, each regulates transcription of Dennd6a: Cebpa, E2f1, E2f4, Ets1, Prdm14 [PAZAR, DoRothEA confidence D]; Mitf [HOCOMOCO, JASPAR, PAZAR, DoRothEA confidence C]; Pax5, Usf1 [ENCODE-proximal]; Snapc4 [ReMap, DoRothEA confidence D]